Pathway: Histidine metabolism - Campylobacter iguaniorum
KEGG pathway caj00340
Organism: Campylobacter iguaniorum (Prokaryotes > Bacteria > Campylobacterota > Campylobacter)
Derived from the reference map by orthology, which does not show that the pathway is active here.
Class: Metabolism > Amino acid metabolism

[Histidine biosynthesis, PRPP => histidine (module M00026, complete in this genome)]
1) 5-Phospho-alpha-D-ribose 1-diphosphate <=> 1-(5-Phospho-D-ribosyl)-ATP. 1-(5-Phospho-D-ribosyl)-ATP + Diphosphate <=> ATP + 5-Phospho-alpha-D-ribose 1-diphosphate (R01071, EC 2.4.2.17). Catalysed by ATP phosphoribosyltransferase: hisG(S) (CIG1485E_1196).
2) 1-(5-Phospho-D-ribosyl)-ATP => Phosphoribosyl-AMP. 1-(5-Phospho-D-ribosyl)-ATP + H2O <=> Phosphoribosyl-AMP + Diphosphate (R04035, EC 3.6.1.31). Catalysed by phosphoribosyl-AMP cyclohydrolase / phosphoribosyl-ATP pyrophosphohydrolase: hisIE (CIG1485E_0314).
3) Phosphoribosyl-AMP => 5-(5-Phospho-D-ribosylaminoformimino)-1-(5-phosphoribosyl)-imidazole-4-carboxamide. Phosphoribosyl-AMP + H2O <=> 5-(5-Phospho-D-ribosylaminoformimino)-1-(5-phosphoribosyl)-imidazole-4-carboxamide (R04037, EC 3.5.4.19). Catalysed by phosphoribosyl-AMP cyclohydrolase / phosphoribosyl-ATP pyrophosphohydrolase: hisIE.
4) 5-(5-Phospho-D-ribosylaminoformimino)-1-(5-phosphoribosyl)-imidazole-4-carboxamide <=> N-(5'-Phospho-D-1'-ribulosylformimino)-5-amino-1-(5''-phospho-D-ribosyl)-4-imidazolecarboxamide (R04640, EC 5.3.1.16). Catalysed by phosphoribosylformimino-5-aminoimidazole carboxamide ribotide isomerase: hisA (CIG1485E_1362).
5) N-(5'-Phospho-D-1'-ribulosylformimino)-5-amino-1-(5''-phospho-D-ribosyl)-4-imidazolecarboxamide => D-erythro-1-(Imidazol-4-yl)glycerol 3-phosphate. N-(5'-Phospho-D-1'-ribulosylformimino)-5-amino-1-(5''-phospho-D-ribosyl)-4-imidazolecarboxamide + L-Glutamine <=> D-erythro-1-(Imidazol-4-yl)glycerol 3-phosphate + 1-(5'-Phosphoribosyl)-5-amino-4-imidazolecarboxamide + L-Glutamate (R04558, EC 4.3.2.10). Catalysed by imidazole glycerol-phosphate synthase subunit HisF: hisF (CIG1485E_1709), CIG1485E_0039; imidazole glycerol-phosphate synthase subunit HisH: hisH (CIG1485E_1363), CIG1485E_0040.
6) D-erythro-1-(Imidazol-4-yl)glycerol 3-phosphate => 3-(Imidazol-4-yl)-2-oxopropyl phosphate. D-erythro-1-(Imidazol-4-yl)glycerol 3-phosphate <=> 3-(Imidazol-4-yl)-2-oxopropyl phosphate + H2O (R03457, EC 4.2.1.19). Catalysed by imidazoleglycerol-phosphate dehydratase: hisB (CIG1485E_1232).
7) 3-(Imidazol-4-yl)-2-oxopropyl phosphate <=> L-Histidinol phosphate. L-Histidinol phosphate + 2-Oxoglutarate <=> 3-(Imidazol-4-yl)-2-oxopropyl phosphate + L-Glutamate (R03243, EC 2.6.1.9). Catalysed by histidinol-phosphate aminotransferase: hisC (CIG1485E_0282).
8) L-Histidinol phosphate => L-Histidinol. L-Histidinol phosphate + H2O <=> L-Histidinol + Orthophosphate (R03013, EC 3.1.3.15). Catalysed by histidinol-phosphatase (PHP family): hisJ (CIG1485E_0726).
9) L-Histidinol => L-Histidinal. L-Histidinol + NAD+ <=> L-Histidinal + NADH + H+ (R03012, EC 1.1.1.23). Catalysed by histidinol dehydrogenase: hisD (CIG1485E_0662).
10) L-Histidinal => L-Histidine. L-Histidinal + H2O + NAD+ <=> L-Histidine + NADH + H+ (R01163, EC 1.1.1.23). Catalysed by histidinol dehydrogenase: hisD.

[Modules complete in this genome]
  Histidine biosynthesis, PRPP => histidine (M00026)
